Pyrimidine metabolism - Lignipirellula cremea
KEGG pathway lcre00240
Organism: Lignipirellula cremea (Prokaryotes > Bacteria > Planctomycetota > Lignipirellula)
The steps and any description are KEGG's general ones. This genome's genes are matched to them by orthology.
Class: Metabolism > Nucleotide metabolism

## Pyrimidine ribonucleotide biosynthesis, UMP => UDP/UTP,CDP/CTP (module M00052, complete in this genome)
Step 1: UMP <=> UDP. ATP + UMP <=> ADP + UDP (R00158, EC 2.7.4.22). Catalysed by uridylate kinase: pyrH (Pla8534_10150).
Step 2: UDP <=> UTP. ATP + UDP <=> ADP + UTP (R00156, EC 2.7.4.6). Catalysed by nucleoside-diphosphate kinase: ndk (Pla8534_47060).
Step 3: UTP => CTP. ATP + UTP + Ammonia <=> ADP + Orthophosphate + CTP (R00571, EC 6.3.4.2). Catalysed by CTP synthase: pyrG (Pla8534_27810). Alternatively: ATP + UTP + L-Glutamine + H2O <=> ADP + Orthophosphate + CTP + L-Glutamate (R00573, EC 6.3.4.2). Catalysed by CTP synthase: pyrG.
Step 4: CTP <=> CDP. ATP + CDP <=> ADP + CTP (R00570, EC 2.7.4.6). Catalysed by nucleoside-diphosphate kinase: ndk.

## De novo pyrimidine biosynthesis, glutamine (+ PRPP) => UMP (module M00051, partly present)
Step 1: L-Glutamine => Carbamoyl phosphate. 2 ATP + L-Glutamine + HCO3- + H2O <=> 2 ADP + Orthophosphate + L-Glutamate + Carbamoyl phosphate (R00575, EC 6.3.5.5). Catalysed by carbamoyl-phosphate synthase large subunit: carB (Pla8534_56230); carbamoyl-phosphate synthase small subunit: carA (Pla8534_17970).
Step 2: Carbamoyl phosphate => N-Carbamoyl-L-aspartate. Carbamoyl phosphate + L-Aspartate <=> Orthophosphate + N-Carbamoyl-L-aspartate (R01397, EC 2.1.3.2). Catalysed by aspartate carbamoyltransferase catalytic subunit: pyrB (Pla8534_51180).
Step 3: N-Carbamoyl-L-aspartate <=> (S)-Dihydroorotate. (S)-Dihydroorotate + H2O <=> N-Carbamoyl-L-aspartate (R01993, EC 3.5.2.3). Catalysed by dihydroorotase: pyrC_1 (Pla8534_04450), pyrC_2 (Pla8534_04950).
Step 4: (S)-Dihydroorotate <=> Orotate. (S)-Dihydroorotate + Fumarate <=> Orotate + Succinate (R01867, EC 1.3.98.1). Catalysed by dihydroorotate dehydrogenase (fumarate): Pla8534_67880. Alternatively: (S)-Dihydroorotate + NAD+ <=> Orotate + H+ + NADH (R01869, EC 1.3.1.14). Catalysed by dihydroorotate dehydrogenase electron transfer subunit: pyrK_1 (Pla8534_54620); dihydroorotate dehydrogenase (NAD+) catalytic subunit: pyrD_1 (Pla8534_13150), pyrD_2 (Pla8534_33100).
Step 5: Orotate + 5-Phospho-alpha-D-ribose 1-diphosphate <=> Orotidine 5'-phosphate. Orotidine 5'-phosphate + Diphosphate <=> Orotate + 5-Phospho-alpha-D-ribose 1-diphosphate (R01870, EC 2.4.2.10). Catalysed by orotate phosphoribosyltransferase: pyrE (Pla8534_06560).
Step 6: Orotidine 5'-phosphate => UMP. Orotidine 5'-phosphate <=> UMP + CO2 (R00965, EC 4.1.1.23). Catalysed by orotidine-5'-phosphate decarboxylase: Pla8534_15150.

## Pyrimidine deoxyribonucleotide biosynthesis, UDP => dTTP (module M00938, partly present)
Step 1: UDP => dUDP. dUDP + Thioredoxin disulfide + H2O <=> Thioredoxin + UDP (R02018, EC 1.17.4.1). Catalysed by ribonucleoside-diphosphate reductase alpha chain: nrdJ (Pla8534_41930).
Step 2: dUDP <=> dUTP. ATP + dUDP <=> ADP + dUTP (R02331, EC 2.7.4.6). Catalysed by nucleoside-diphosphate kinase: ndk.
Step 3: dUTP => dUMP. Reaction R02100. No gene is listed for this step.
Step 4: dUMP => dTMP. dUMP + 5,10-Methylenetetrahydrofolate <=> Dihydrofolate + dTMP (R02101, EC 2.1.1.45). Catalysed by thymidylate synthase: thyA (Pla8534_61550).
Step 5: dTMP => dTDP. ATP + dTMP <=> ADP + dTDP (R02094, EC 2.7.4.9). Catalysed by dTMP kinase: tmk (Pla8534_46890).
Step 6: dTDP <=> dTTP. ATP + dTDP <=> ADP + dTTP (R02093, EC 2.7.4.6). Catalysed by nucleoside-diphosphate kinase: ndk.

## Deoxyribonucleotide biosynthesis, ADP/GDP/CDP/UDP => dATP/dGTP/dCTP/dUTP (module M00053, partly present)
Step 1: ADP => dADP. dADP + Thioredoxin disulfide + H2O <=> Thioredoxin + ADP (R02017, EC 1.17.4.1). Catalysed by ribonucleoside-diphosphate reductase alpha chain: nrdJ.
Step 2: dADP => dATP. ATP + dADP <=> ADP + dATP (R01137, EC 2.7.4.6). Catalysed by nucleoside-diphosphate kinase: ndk.
Step 3: New starting compound: GDP => dGDP. dGDP + Thioredoxin disulfide + H2O <=> GDP + Thioredoxin (R02019, EC 1.17.4.1). Catalysed by ribonucleoside-diphosphate reductase alpha chain: nrdJ.
Step 4: dGDP => dGTP. ATP + dGDP <=> ADP + dGTP (R01857, EC 2.7.4.6). Catalysed by nucleoside-diphosphate kinase: ndk.
Step 5: New starting compound: CDP => dCDP. dCDP + Thioredoxin disulfide + H2O <=> Thioredoxin + CDP (R02024, EC 1.17.4.1). Catalysed by ribonucleoside-diphosphate reductase alpha chain: nrdJ.
Step 6: dCDP <=> dCTP. ATP + dCDP <=> ADP + dCTP (R02326, EC 2.7.4.6). Catalysed by nucleoside-diphosphate kinase: ndk.
Step 7: New starting compound: UDP => dUDP. Reaction R02018 (nrdJ), as in step 1 of module M00938.
Step 8: dUDP <=> dUTP. Reaction R02331 (ndk), as in step 2 of module M00938.

## Further reactions
  3-Ureidopropionate => beta-Alanine. 3-Ureidopropionate + H2O <=> beta-Alanine + CO2 + Ammonia (R00905, EC 3.5.1.6). Catalysed by beta-ureidopropionase: Pla8534_05840.
  (R)-3-Ureidoisobutyrate => (R)-3-Amino-2-methylpropanoate. (R)-3-Ureidoisobutyrate + H2O <=> (R)-3-Amino-2-methylpropanoate + CO2 + Ammonia (R04666, EC 3.5.1.6). Catalysed by beta-ureidopropionase: Pla8534_05840.
  UMP => Uridine. UMP + H2O <=> Uridine + Orthophosphate (R00963, EC 3.1.3.5, 3.1.3.-). Catalysed by 5'-nucleotidase: yutF (Pla8534_31880); 5'/3'-nucleotidase: surE_1 (Pla8534_25820), surE_2 (Pla8534_38660); pyrimidine 5'-nucleotidase: yjjG (Pla8534_45190).
  dUMP => dUDP. ATP + dUMP <=> ADP + dUDP (R02098, EC 2.7.4.9). Catalysed by dTMP kinase: tmk.
  dUMP => Deoxyuridine. dUMP + H2O <=> Deoxyuridine + Orthophosphate (R02102, EC 3.1.3.5, 3.1.3.-). Catalysed by 5'-nucleotidase: yutF; 5'/3'-nucleotidase: surE_1, surE_2; pyrimidine 5'-nucleotidase: yjjG.
  dTMP => Thymidine. dTMP + H2O <=> Thymidine + Orthophosphate (R01569, EC 3.1.3.5, 3.1.3.-). Catalysed by 5'-nucleotidase: yutF; 5'/3'-nucleotidase: surE_1, surE_2; pyrimidine 5'-nucleotidase: yjjG.
  dTTP => dTMP. dTTP + H2O <=> dTMP + Diphosphate (R11323, EC 3.6.1.-). Catalysed by nucleoside triphosphate pyrophosphatase: yhdE (Pla8534_11740).
  UTP => UMP. UTP + H2O <=> UMP + Diphosphate (R00662, EC 3.6.1.-). Catalysed by nucleoside triphosphate pyrophosphatase: yhdE.
  CTP => CMP. CTP + H2O <=> CMP + Diphosphate (R00515, EC 3.6.1.-). Catalysed by nucleoside triphosphate pyrophosphatase: yhdE.
  Cytosine => Uracil. Cytosine + H2O <=> Uracil + Ammonia (R00974, EC 3.5.4.1). Catalysed by cytosine/creatinine deaminase: tadA_3 (Pla8534_71710).
  CMP => Cytidine. CMP + H2O <=> Cytidine + Orthophosphate (R00511, EC 3.1.3.5, 3.1.3.-). Catalysed by 5'-nucleotidase: yutF; 5'/3'-nucleotidase: surE_1, surE_2; pyrimidine 5'-nucleotidase: yjjG.
  CMP <=> CDP. ATP + CMP <=> ADP + CDP (R00512, EC 2.7.4.25). Catalysed by CMP/dCMP kinase: cmk (Pla8534_05230).
  dCMP => Deoxycytidine. dCMP + H2O <=> Deoxycytidine + Orthophosphate (R01664, EC 3.1.3.5, 3.1.3.-). Catalysed by 5'-nucleotidase: yutF; 5'/3'-nucleotidase: surE_1, surE_2; pyrimidine 5'-nucleotidase: yjjG.
  dCMP <=> dCDP. ATP + dCMP <=> ADP + dCDP (R01665, EC 2.7.4.25). Catalysed by CMP/dCMP kinase: cmk.
  2'-Deoxy-5-hydroxymethylcytidine-5'-diphosphate => 2'-Deoxy-5-hydroxymethylcytidine-5'-triphosphate. 2'-Deoxy-5-hydroxymethylcytidine-5'-diphosphate + ATP <=> 2'-Deoxy-5-hydroxymethylcytidine-5'-triphosphate + ADP (R00139, EC 2.7.4.6). Catalysed by nucleoside-diphosphate kinase: ndk.
  dCTP => dUTP. dCTP + H2O <=> dUTP + Ammonia (R02325, EC 3.5.4.13). Catalysed by dCTP deaminase: dcd (Pla8534_25410).
  P1,P4-Bis(5'-uridyl) tetraphosphate => UTP. P1,P4-Bis(5'-uridyl) tetraphosphate + H2O <=> UTP + UMP (R00969, EC 3.6.1.17). Catalysed by bis(5'-nucleosidyl)-tetraphosphatase: Pla8534_20440.
  5-Methylcytosine => Thymine. 5-Methylcytosine + H2O <=> Thymine + Ammonia (R01411, EC 3.5.4.1). Catalysed by cytosine/creatinine deaminase: tadA_3.
  2',3'-Cyclic UMP => 3'-UMP. 2',3'-Cyclic UMP + H2O <=> 3'-UMP (R03538, EC 3.1.4.16). Catalysed by 2',3'-cyclic-nucleotide 2'-phosphodiesterase: Pla8534_24000.
  3'-UMP => Uridine. 3'-UMP + H2O <=> Uridine + Orthophosphate (R01877, EC 3.1.3.6). Catalysed by 5'/3'-nucleotidase: surE_1, surE_2.
  2',3'-Cyclic CMP => 3'-CMP. 2',3'-Cyclic CMP + H2O <=> 3'-CMP (R03929, EC 3.1.4.16). Catalysed by 2',3'-cyclic-nucleotide 2'-phosphodiesterase: Pla8534_24000.
  3'-CMP => Cytidine. 3'-CMP + H2O <=> Cytidine + Orthophosphate (R02370, EC 3.1.3.6). Catalysed by 5'/3'-nucleotidase: surE_1, surE_2.

## Modules complete in this genome
  Pyrimidine ribonucleotide biosynthesis, UMP => UDP/UTP,CDP/CTP (M00052)
